One subsystem of Minicystis-rosea (paromita98/RECONSTRUCTION-OF-GENOME-SCALE-METABOLIC-MODEL), a genome-scale metabolic model of Minicystis rosea: 19 reactions and 2 genes.

1. Succinyl-CoA:acetyl-CoA C-acyltransferase, EC 2.3.1.16
   CoA + 3-Oxoadipyl-CoA -> Acetyl-CoA + Succinyl-CoA  (cytosol)
   Genes: NZ_CP016211_1_11582027_11580759 or NZ_CP016211_1_11746263_11747450

2. acetyl-CoA:propanoyl-CoA 2-C-acetyltransferase, EC 2.3.1.16
   Acetyl-CoA + Propionyl-CoA <-> CoA + 2-Methylacetoacetyl-CoA  (cytosol)
   Genes: NZ_CP016211_1_11582027_11580759 or NZ_CP016211_1_11746263_11747450

3. butanoyl-CoA:acetyl-CoA C-butanoyltransferase, EC 2.3.1.16, 2.3.1.9
   Acetyl-CoA + Butyryl-CoA <-> CoA + 3-Oxohexanoyl-CoA  (cytosol)
   Genes: NZ_CP016211_1_11582027_11580759 or NZ_CP016211_1_11746263_11747450

4. Octanoyl-CoA:acetyl-CoA C-acyltransferase, EC 2.3.1.16
   Acetyl-CoA + Octanoyl-CoA <-> CoA + 3-Oxodecanoyl-CoA  (cytosol)
   Genes: NZ_CP016211_1_11582027_11580759 or NZ_CP016211_1_11746263_11747450

5. myristoyl-CoA:acetylCoA C-myristoyltransferase, EC 2.3.1.16
   Acetyl-CoA + Myristoyl-CoA <-> CoA + 3-Oxopalmitoyl-CoA  (cytosol)
   Genes: NZ_CP016211_1_11582027_11580759 or NZ_CP016211_1_11746263_11747450

6. Decanoyl-CoA:acetyl-CoA C-acyltransferase, EC 2.3.1.16
   Acetyl-CoA + Decanoyl-CoA <-> CoA + 3-Oxododecanoyl-CoA  (cytosol)
   Genes: NZ_CP016211_1_11582027_11580759 or NZ_CP016211_1_11746263_11747450

7. Hexanoyl-CoA:acetyl-CoA C-acyltransferase, EC 2.3.1.16
   Acetyl-CoA + Hexanoyl-CoA <-> CoA + 3-Oxooctanoyl-CoA  (cytosol)
   Genes: NZ_CP016211_1_11582027_11580759 or NZ_CP016211_1_11746263_11747450

8. rxn03796, EC 2.3.1.16
   CoA + Benzoyl acetyl-CoA <-> H+ + Acetyl-CoA + Benzoyl-CoA  (cytosol)
   Genes: NZ_CP016211_1_11582027_11580759 or NZ_CP016211_1_11746263_11747450

9. Acyl-CoA:acetyl-CoA C-acyltransferase, EC 2.3.1.16
   Acetyl-CoA + Acyl-CoA <-> CoA + 3-Oxoacyl-CoA  (cytosol)
   Genes: NZ_CP016211_1_11582027_11580759 or NZ_CP016211_1_11746263_11747450

10. Lauroyl-CoA:acetyl-CoA C-acyltransferase, EC 2.3.1.16
   Acetyl-CoA + Lauroyl-CoA <-> CoA + 3-Oxotetradecanoyl-CoA  (cytosol)
   Genes: NZ_CP016211_1_11582027_11580759 or NZ_CP016211_1_11746263_11747450

11. rxn07681, EC 2.3.1.16
   Acetyl-CoA + OPC6-CoA <-> CoA + 3-Oxo-OPC8-CoA  (cytosol)
   Genes: NZ_CP016211_1_11582027_11580759 or NZ_CP016211_1_11746263_11747450

12. rxn07685, EC 2.3.1.16
   Acetyl-CoA + OPC4-CoA <-> CoA + 3-Oxo-OPC6-CoA  (cytosol)
   Genes: NZ_CP016211_1_11582027_11580759 or NZ_CP016211_1_11746263_11747450

13. rxn07689, EC 2.3.1.16
   Acetyl-CoA + (+)-7-Isojasmonic acid CoA <-> CoA + 3-Oxo-OPC4-CoA  (cytosol)
   Genes: NZ_CP016211_1_11582027_11580759 or NZ_CP016211_1_11746263_11747450

14. rxn07727, EC 2.3.1.16
   Acetyl-CoA + (4Z,7Z,10Z,13Z,16Z,19Z)-Docosahexaenoyl-CoA <-> CoA + (6Z,9Z,12Z,15Z,18Z,21Z)-3-Oxotetracosahexa-6,9,12,15,18,21-enoyl-CoA  (cytosol)
   Genes: NZ_CP016211_1_11582027_11580759 or NZ_CP016211_1_11746263_11747450

15. rxn07743, EC 2.3.1.16
   Acetyl-CoA + (4Z,7Z,10Z,13Z,16Z)-Docosapentaenoyl-CoA <-> CoA + (6Z,9Z,12Z,15Z,18Z)-3-Oxotetracosapenta-6,9,12,15,18-enoyl-CoA  (cytosol)
   Genes: NZ_CP016211_1_11582027_11580759 or NZ_CP016211_1_11746263_11747450

16. 7-methyl-3-oxo-6-octenoyl-CoA:acetyl-CoA C-acyltransferase, EC 2.3.1.16
   CoA + 7-Methyl-3-oxo-6-octenoyl-CoA <-> Acetyl-CoA + 5-Methylhex-4-enoyl-CoA  (cytosol)
   Genes: NZ_CP016211_1_11582027_11580759 or NZ_CP016211_1_11746263_11747450

17. 3-methylcrotonyl-CoA:acetyl-CoA C-acyltransferase, EC 2.3.1.16
   CoA + 5-Methyl-3-oxo-4-hexenoyl-CoA <-> H+ + Acetyl-CoA + Dimethylacryloyl-CoA  (cytosol)
   Genes: NZ_CP016211_1_11582027_11580759 or NZ_CP016211_1_11746263_11747450

18. acetyl-CoA C-acyltransferase, putative / 3-ketoacyl-CoA thiolase, putative, EC 2.3.1.16
   CoA + 3alpha,7alpha-Dihydroxy-5beta-24-oxocholestanoyl-CoA -> Propionyl-CoA + Chenodeoxyglycocholoyl-CoA  (cytosol)
   Genes: NZ_CP016211_1_11582027_11580759 or NZ_CP016211_1_11746263_11747450

19. 3-ketoacyl-CoA thiolase, EC 2.3.1.16
   CoA + 3-Oxostearoyl-CoA -> H+ + Acetyl-CoA + Palmitoyl-CoA  (cytosol)
   Genes: NZ_CP016211_1_11582027_11580759 or NZ_CP016211_1_11746263_11747450

Subsystem: ethylbenzene degradation (anaerobic)